Organism: Oryza sativa japonica Nipponbare
Source: RiceCyc 3.0 (computationally predicted pathway/genome database)

Reactions in order:
1. quinate + pyrroloquinoline quinone => 3-dehydroquinate + reduced pyrroloquinoline-quinone (EC 1.1.99.25)
   no enzyme is linked to this step in the database
2. 3-dehydroquinate => H2O + 3-dehydro-shikimate (EC 4.2.1.10)
   enzyme: 3-dehydroquinate dehydratase, encoded by LOC_Os01g27750.1 (LOC_OS01G27750.1), LOC_Os12g34874.1 (LOC_OS12G34874.1)
3. 3-dehydro-shikimate => protocatechuate + H2O (EC 4.2.1.118)
   no enzyme is linked to this step in the database

Genes (2): LOC_Os01g27750.1, LOC_Os12g34874.1

The pathway described above is: quinate degradation

Identifier: QUINATEDEG-PWY
Pathway class: Aromatic compounds
Expected taxonomic range: Fungi; Bacteria
Evidence: computational
